One carbon pool by folate - Flavobacterium anhuiense
KEGG pathway fjg00670
Organism: Flavobacterium anhuiense (Prokaryotes > Bacteria > Bacteroidota > Flavobacterium)
Derived from the reference map by orthology, which does not show that the pathway is active here.
Class: Metabolism > Metabolism of cofactors and vitamins

Methionine degradation (module M00035, complete in this genome)
Step 1: L-Methionine => S-Adenosyl-L-methionine. Orthophosphate + Diphosphate + S-Adenosyl-L-methionine <=> ATP + L-Methionine + H2O (R00177, EC 2.5.1.6). Catalysed by S-adenosylmethionine synthetase: metK (BB050_01131).
Step 2: S-Adenosyl-L-methionine => S-Adenosyl-L-homocysteine. S-Adenosyl-L-methionine + DNA cytosine <=> S-Adenosyl-L-homocysteine + 5-Methylcytosine in DNA (R04858, EC 2.1.1.37). Catalysed by DNA (cytosine-5)-methyltransferase 1: aplIM (BB050_01258), hhaIM (BB050_01896).
Step 3: S-Adenosyl-L-homocysteine => L-Homocysteine. S-Adenosyl-L-homocysteine + H2O <=> Adenosine + L-Homocysteine (R00192, EC 3.13.2.1). Catalysed by adenosylhomocysteinase: ahcY (BB050_01034).
Step 4: L-Serine + L-Homocysteine => L-Cystathionine. L-Serine + L-Homocysteine <=> L-Cystathionine + H2O (R01290, EC 4.2.1.22). Catalysed by cystathionine beta-synthase: cbs_1 (BB050_00103), cbs_2 (BB050_00678).

C1-unit interconversion, prokaryotes (module M00140, partly present)
Step 1: Tetrahydrofolate <=> 5,10-Methylenetetrahydrofolate. 5,10-Methylenetetrahydrofolate + Glycine + H2O <=> Tetrahydrofolate + L-Serine (R00945, EC 2.1.2.1). Catalysed by glycine hydroxymethyltransferase: glyA (BB050_04233).
Step 2: 5,10-Methylenetetrahydrofolate <=> 5,10-Methenyltetrahydrofolate. 5,10-Methylenetetrahydrofolate + NADP+ <=> 5,10-Methenyltetrahydrofolate + NADPH (R01220, EC 1.5.1.5). Catalysed by methylenetetrahydrofolate dehydrogenase (NADP+) / methenyltetrahydrofolate cyclohydrolase: folD (BB050_02279).
Step 3: 5,10-Methenyltetrahydrofolate <=> 10-Formyltetrahydrofolate. 5,10-Methenyltetrahydrofolate + H2O <=> 10-Formyltetrahydrofolate + H+ (R01655, EC 3.5.4.9). Catalysed by methylenetetrahydrofolate dehydrogenase (NADP+) / methenyltetrahydrofolate cyclohydrolase: folD.
Step 4: 10-Formyltetrahydrofolate <=> Tetrahydrofolate. Reaction R00943. No gene is listed for this step.

Further reactions
- 5-Methyltetrahydrofolate <=> Tetrahydrofolate. 5-Methyltetrahydrofolate + L-Homocysteine <=> Tetrahydrofolate + L-Methionine (R00946, EC 2.1.1.13). Catalysed by 5-methyltetrahydrofolate--homocysteine methyltransferase: metH_1 (BB050_01105), metH_2 (BB050_01107).
- Tetrahydrofolate <=> 5,10-Methylenetetrahydrofolate. [Protein]-S8-aminomethyldihydrolipoyllysine + Tetrahydrofolate <=> Dihydrolipoylprotein + 5,10-Methylenetetrahydrofolate + Ammonia (R04125, EC 2.1.2.10). Catalysed by glycine cleavage system T protein (aminomethyltransferase): gcvT (BB050_00087).
- 5,10-Methylenetetrahydrofolate <=> Dihydrofolate. dUMP + 5,10-Methylenetetrahydrofolate <=> Dihydrofolate + dTMP (R02101, EC 2.1.1.45). Catalysed by thymidylate synthase: thyA2 (BB050_01147).
- Dihydrofolate <=> Tetrahydrofolate. Tetrahydrofolate + NAD+ <=> Dihydrofolate + NADH + H+ (R00936, EC 1.5.1.3). Catalysed by dihydrofolate reductase: dfrA (BB050_01150).
- Dihydrofolate <=> Tetrahydrofolate. Tetrahydrofolate + NADP+ <=> Dihydrofolate + NADPH + H+ (R00939, EC 1.5.1.3). Catalysed by dihydrofolate reductase: dfrA.
- 5,10-Methylenetetrahydrofolate => 5-Methyltetrahydrofolate. 5-Methyltetrahydrofolate + NAD+ <=> 5,10-Methylenetetrahydrofolate + NADH + H+ (R07168, EC 1.5.1.54). Catalysed by methylenetetrahydrofolate reductase (NADH): metF (BB050_01103).
- 5,10-Methenyltetrahydrofolate => Folinic acid. Folinic acid <=> 5,10-Methenyltetrahydrofolate + H2O (R02300, EC 2.1.2.10). Catalysed by glycine cleavage system T protein (aminomethyltransferase): gcvT.
- Folinic acid => 5,10-Methenyltetrahydrofolate. ATP + Folinic acid + H+ <=> ADP + Orthophosphate + 5,10-Methenyltetrahydrofolate (R02301, EC 6.3.3.2). Catalysed by 5-formyltetrahydrofolate cyclo-ligase: BB050_01837.
- 5,10-Methenyltetrahydrofolate => Tetrahydrofolate. 5'-Phosphoribosylglycinamide + 5,10-Methenyltetrahydrofolate + H2O <=> 5'-Phosphoribosyl-N-formylglycinamide + Tetrahydrofolate (R04326, EC 2.1.2.2). Catalysed by phosphoribosylglycinamide formyltransferase 1: purN (BB050_01465).
- 10-Formyltetrahydrofolate => Tetrahydrofolate. 10-Formyltetrahydrofolate + H2O <=> Formate + Tetrahydrofolate (R00944, EC 3.5.1.10). Catalysed by formyltetrahydrofolate deformylase: purU (BB050_00322).
- 10-Formyltetrahydrofolate <=> Tetrahydrofolate. 10-Formyltetrahydrofolate + 5'-Phosphoribosylglycinamide <=> Tetrahydrofolate + 5'-Phosphoribosyl-N-formylglycinamide (R04325, EC 2.1.2.2). Catalysed by phosphoribosylglycinamide formyltransferase 1: purN.
- 10-Formyltetrahydrofolate <=> Tetrahydrofolate. 10-Formyltetrahydrofolate + 1-(5'-Phosphoribosyl)-5-amino-4-imidazolecarboxamide <=> Tetrahydrofolate + 1-(5'-Phosphoribosyl)-5-formamido-4-imidazolecarboxamide (R04560, EC 2.1.2.3). Catalysed by phosphoribosylaminoimidazolecarboxamide formyltransferase / IMP cyclohydrolase: purH (BB050_01159).
- Folate => Tetrahydrofolate. Tetrahydrofolate + 2 NAD+ <=> Folate + 2 NADH + 2 H+ (R00937, EC 1.5.1.3). Catalysed by dihydrofolate reductase: dfrA.
- Folate => Tetrahydrofolate. Tetrahydrofolate + 2 NADP+ <=> Folate + 2 NADPH + 2 H+ (R00940, EC 1.5.1.3). Catalysed by dihydrofolate reductase: dfrA.
- Folate <=> Dihydrofolate. Dihydrofolate + NAD+ <=> Folate + NADH + H+ (R02235, EC 1.5.1.3). Catalysed by dihydrofolate reductase: dfrA.
- Folate <=> Dihydrofolate. Dihydrofolate + NADP+ <=> Folate + NADPH + H+ (R02236, EC 1.5.1.3). Catalysed by dihydrofolate reductase: dfrA.

Other genes on the map
- gcvP (BB050_02078): Glycine dehydrogenase (decarboxylating) [K00281; EC 1.4.4.2]
- BB050_00510: Dihydrolipoyl dehydrogenase [K00382; EC 1.8.1.4]
- lpd (BB050_02915): Dihydrolipoyl dehydrogenase [K00382; EC 1.8.1.4]
- BB050_03416: Dihydrolipoyl dehydrogenase [K00382; EC 1.8.1.4]
- gcvH (BB050_00956): Glycine cleavage system H protein [K02437]

Modules complete in this genome
- Methionine degradation (M00035)
- Glycine cleavage system (M00621)
